L-valine degradation in Cannabis sativa

Class: Amino-acid degradation. Proteins placed by automatic annotation (unreviewed entries).

Member: 3-hydroxyisobutyrate dehydrogenase (EC 1.1.1.31). Genes: G4B88_025392 (A0A7J6GB11)
  3-hydroxy-2-methylpropanoate + NAD(+) = 2-methyl-3-oxopropanoate + NADH + H(+) [RHEA:17681]
